AGORA2 Lachnospiraceae nov ERR171267: Pyrimidine synthesis
Organism: Lachnospiraceae nov ERR171267
23 reactions and 21 genes.
Reactions are grouped by the subsystem they have in other AGORA2 strains.

reaction | equation | compartment | EC | gene rule | PMID
Carbamoyl-Phosphate Synthase (Glutamine-Hydrolysing) | 2 ATP + L-glutamine + Water + Bicarbonate => 2 ADP + Carbamoyl phosphate + L-glutamate + 2 proton + hydrogenphosphate | cytoplasm | 6.3.5.5 | (ERR171267.contigs.RAST.CDS.6936 or ERR171267.contigs.RAST.CDS.6529 or ERR171267.contigs.RAST.CDS.6141) and ERR171267.contigs.RAST.CDS.6140 | -
aspartate carbamoyltransferase | L-aspartate + Carbamoyl phosphate => N-Carbamoyl-L-aspartate + proton + hydrogenphosphate | cytoplasm | 2.1.3.2 | ERR171267.contigs.RAST.CDS.6617 or ERR171267.contigs.RAST.CDS.6616 | -
Dihydroorotase | (S)-dihydroorotate + Water <=> N-Carbamoyl-L-aspartate + proton | cytoplasm | 3.5.2.3 | ERR171267.contigs.RAST.CDS.2467 | -
CTP Synthase (Glutamine) | ATP + L-glutamine + Water + UTP => ADP + CTP + L-glutamate + 2 proton + hydrogenphosphate | cytoplasm | 6.3.4.2 | ERR171267.contigs.RAST.CDS.369 | -
dihydoorotic acid dehydrogenase (quinone8) | (S)-dihydroorotate + Ubiquinone-8 => Orotate + Ubiquinol-8 | cytoplasm | 1.3.5.2 | ERR171267.contigs.RAST.CDS.2751 and ERR171267.contigs.RAST.CDS.2750 | -
Orotidine-5-phosphate pyrophosphate phosphoribosyltransferase | Orotate + 5-Phospho-alpha-D-ribose 1-diphosphate => Orotidine 5-phosphate + Diphosphate | cytoplasm | 2.4.2.10 | ERR171267.contigs.RAST.CDS.2752 | -
Orotidine-5-Phosphate Decarboxylase | proton + Orotidine 5-phosphate => Carbon dioxide + UMP | cytoplasm | 4.1.1.23 | ERR171267.contigs.RAST.CDS.2749 | -
dihydroorotic acid (menaquinone-8) | (S)-dihydroorotate + Menaquinone 8 => Menaquinol 8 + Orotate | cytoplasm | 1.3.5.2 | ERR171267.contigs.RAST.CDS.2751 and ERR171267.contigs.RAST.CDS.2750 | -
Uridine Kinase (ATP:Uridine) | ATP + Uridine => ADP + proton + UMP | cytoplasm | 2.7.1.213, 2.7.1.48 | ERR171267.contigs.RAST.CDS.6858 or ERR171267.contigs.RAST.CDS.6610 | -
cytidine kinase (dCTP:Cytidine) | Cytidine + dCTP => CMP + dCDP + proton | cytoplasm | 2.7.1.48 | ERR171267.contigs.RAST.CDS.6858 | -
cytidine kinase (dUTP:Cytidine) | Cytidine + dUTP => CMP + dUDP + proton | cytoplasm | 2.7.1.48 | ERR171267.contigs.RAST.CDS.6858 | -
cytidine kinase (dATP:Cytidine) | Cytidine + dATP => CMP + dADP + proton | cytoplasm | 2.7.1.48 | ERR171267.contigs.RAST.CDS.6858 | -
cytidine kinase (dGTP:Cytidine) | Cytidine + dGTP => CMP + dGDP + proton | cytoplasm | 2.7.1.48 | ERR171267.contigs.RAST.CDS.6858 | -
cytidine kinase (dTTP:Cytidine) | Cytidine + dTTP => CMP + dTDP + proton | cytoplasm | 2.7.1.48 | ERR171267.contigs.RAST.CDS.6858 | -
uridine kinase (GTP:Uridine) | GTP + Uridine => GDP + proton + UMP | cytoplasm | 2.7.1.48 | ERR171267.contigs.RAST.CDS.6858 or ERR171267.contigs.RAST.CDS.6610 | -
uridine kinase (ITP:Uridine) | ITP(3-) + Uridine => proton + IDP(3-) + UMP | cytoplasm | 2.7.1.48 | ERR171267.contigs.RAST.CDS.6858 or ERR171267.contigs.RAST.CDS.6610 | -
uridine kinase (UTP:Uridine) | Uridine + UTP => proton + UDP + UMP | cytoplasm | 2.7.1.48 | ERR171267.contigs.RAST.CDS.6858 | -
uridine kinase (dCTP:Uridine) | dCTP + Uridine => dCDP + proton + UMP | cytoplasm | 2.7.1.48 | ERR171267.contigs.RAST.CDS.6858 | -
uridine kinase (dUTP:Uridine) | dUTP + Uridine => dUDP + proton + UMP | cytoplasm | 2.7.1.48 | ERR171267.contigs.RAST.CDS.6858 | -
uridine kinase (dATP:Uridine) | dATP + Uridine => dADP + proton + UMP | cytoplasm | 2.7.1.48 | ERR171267.contigs.RAST.CDS.6858 | -
uridine kinase (dGTP:Uridine) | dGTP + Uridine => dGDP + proton + UMP | cytoplasm | 2.7.1.48 | ERR171267.contigs.RAST.CDS.6858 | -
uridine kinase (dTTP:Uridine) | dTTP + Uridine => dTDP + proton + UMP | cytoplasm | 2.7.1.48 | ERR171267.contigs.RAST.CDS.6858 | -
yUMP synthetase | alpha-D-Ribose 5-phosphate + uracil <=> Water + Pseudouridine 5-phosphate | cytoplasm | 4.2.1.70 | ((ERR171267.contigs.RAST.CDS.5782 or ERR171267.contigs.RAST.CDS.440) and ERR171267.contigs.RAST.CDS.373) or ((ERR171267.contigs.RAST.CDS.4064 or ERR171267.contigs.RAST.CDS.6773) and ERR171267.contigs.RAST.CDS.6841 and unknown genes and ERR171267.contigs.RAST.CDS.6846) | -